Organism: Promethearchaeota archaeon bin132, genome GCA_020343655.1 (Asgardarchaeota); 2 of 8 orthologous groups of one pathway present.

- CysC, Adenylylsulfate kinase (COG0529; EC 2.7.1.25): JSV23_06955 (UCD00622.1, 91 aa)
  adenosine 5'-phosphosulfate + ATP = 3'-phosphoadenylyl sulfate + ADP + H(+)
- CysK, Cysteine synthase (COG0031; EC 2.5.1.47): JSV23_02890 (UCD01984.1, 331 aa)
  O-acetyl-L-serine + hydrogen sulfide = L-cysteine + acetate
Not found in this genome: CysN (COG2895), MET3 (COG2046), CysH (COG0175), CysJ (COG0369), CysI (COG0155), CysE (COG1045)

Pathway or system: Cysteine biosynthesis.
